MapMan bin: Lipid metabolism > fatty acid metabolism > fatty acid desaturation > electron supply > NADH:cytochrome-b5 reductase (CBR1)
Species: Beta vulgaris subsp. vulgaris
Database: MapMan bin assignment (MapMan store resource 534)
Identifier: 5.1.7.1.1
Parent bin: Lipid metabolism > fatty acid metabolism > fatty acid desaturation > electron supply

Genes assigned to this bin (3):
- bv7_171690_cokm
- bv5_125280_gkqj
- bv_003520_qcgx
